Starch and sucrose metabolism - Ancylobacter sp. TS-1
KEGG pathway anc00500
Organism: Ancylobacter sp. TS-1 (Prokaryotes > Bacteria > Alphaproteobacteria > Ancylobacter)
Projected from a reference pathway through KEGG orthologs, so not all of it need apply to this organism.
Class: Metabolism > Carbohydrate metabolism

Glycogen biosynthesis, glucose-1P => glycogen/starch (module M00854, complete in this genome):
(1) D-Glucose 1-phosphate => UDP-glucose. UTP + D-Glucose 1-phosphate <=> Diphosphate + UDP-glucose (R00289, EC 2.7.7.9). Catalysed by UTP--glucose-1-phosphate uridylyltransferase: GBB76_08175.
(2) UDP-glucose => Amylose. Reaction R00292. No gene is listed for this step.
(3) From the substrate of step 1: D-Glucose 1-phosphate => ADP-glucose. ATP + D-Glucose 1-phosphate <=> Diphosphate + ADP-glucose (R00948, EC 2.7.7.27). Catalysed by glucose-1-phosphate adenylyltransferase: glgC (GBB76_07510).
(4) ADP-glucose => Amylose. ADP-glucose + Amylose <=> ADP + Amylose (R02421, EC 2.4.1.21). Catalysed by starch synthase: GBB76_07505.
(5) Amylose <=> Starch (R02110, EC 2.4.1.18). Catalysed by 1,4-alpha-glucan branching enzyme: glgB (GBB76_07515).

Glycogen degradation, glycogen => glucose-6P (module M00855, partly present):
(1) Starch => D-Glucose 1-phosphate. Starch + Orthophosphate <=> Amylose + D-Glucose 1-phosphate (R02111, EC 2.4.1.1). Catalysed by glycogen phosphorylase: glgP (GBB76_07520); glycogen debranching enzyme: glgX (GBB76_07500).
(2) D-Glucose 1-phosphate <=> D-Glucose 6-phosphate (R08639, EC 5.4.2.2). Catalysed by phosphoglucomutase: GBB76_06130.

Further reactions:
  D-Glucose => D-Glucose 6-phosphate. ATP + D-Glucose <=> ADP + D-Glucose 6-phosphate (R00299, EC 2.7.1.2). Catalysed by glucokinase: GBB76_08620.
  D-Glucose 6-phosphate <=> D-Fructose 6-phosphate (R00771, EC 5.3.1.9). Catalysed by glucose-6-phosphate isomerase: GBB76_06135.
  UDP-glucose + D-Glucose 6-phosphate => alpha,alpha'-Trehalose 6-phosphate. UDP-glucose + alpha-D-Glucose 6-phosphate <=> UDP + alpha,alpha'-Trehalose 6-phosphate (R02737, EC 2.4.1.15). Catalysed by trehalose 6-phosphate synthase: GBB76_06555.
  alpha,alpha'-Trehalose 6-phosphate => alpha,alpha-Trehalose. alpha,alpha'-Trehalose 6-phosphate + H2O <=> alpha,alpha-Trehalose + Orthophosphate (R02778, EC 3.1.3.12). Catalysed by trehalose 6-phosphate phosphatase: otsB (GBB76_06545).
  Cellobiose => D-Glucose. Cellobiose + H2O <=> 2 D-Glucose (R00306, EC 3.2.1.21). Catalysed by beta-glucosidase: GBB76_17765.
  Cellulose => Cellodextrin. Cellulose + H2O <=> Cellulose + Cellodextrin (R11307, EC 3.2.1.4). Catalysed by endoglucanase: GBB76_17775.
  Cellodextrin => Cellobiose + D-Glucose. Cellodextrin + (n-2) H2O <=> (n-2) D-Glucose + Cellobiose (R02887, EC 3.2.1.21). Catalysed by beta-glucosidase: GBB76_17765.
  Cellodextrin <=> Cellobiose (R11308, EC 3.2.1.4). Catalysed by endoglucanase: GBB76_17775.
  Starch => D-Glucose. Starch + H2O <=> D-Glucose + Starch (R01790, EC 3.2.1.3). Catalysed by glucoamylase: GBB76_15585.
  Dextrin => D-Glucose. Dextrin + H2O <=> D-Glucose + Dextrin (R01791, EC 3.2.1.3). Catalysed by glucoamylase: GBB76_15585.
  UDP-glucose => Cellulose. UDP-glucose + Cellulose <=> UDP + Cellulose (R02889, EC 2.4.1.12). Catalysed by cellulose synthase (UDP-forming): bcsA (GBB76_09760).
  beta-D-Glucoside => D-Glucose. beta-D-Glucoside + H2O <=> D-Glucose + ROH (R03527, EC 3.2.1.21). Catalysed by beta-glucosidase: GBB76_17765.

Modules complete in this genome:
  Glycogen biosynthesis, glucose-1P => glycogen/starch (M00854)
